Organism: Ananas comosus
Source: MapMan bin assignment (PLAZA 5.0)

Genes assigned to this bin (4):
- Aco006905
- Aco007945
- Aco027720
- LOC109723297 (alcohol dehydrogenase 1)

MapMan bin: Carbohydrate metabolism > fermentation > acetic acid biosynthesis > alcohol dehydrogenase (ADH)
Identifier: 3.11.1.2
Parent bin: Carbohydrate metabolism > fermentation > acetic acid biosynthesis
